# GRMZM2G040924 targets

Organism: Zea mays
Source: PlantRegMap
Method: promoter scan with the factor's binding motif, no further support

Genes with the motif in their promoter (554):
A1, AC189060.4_FG007, AC190757.3_FG001, AC191050.3_FG003, AC191073.2_FG001, AC191692.3_FG001, AC193324.3_FG002, AC194206.3_FG005, AC194853.1_FG002, AC194898.3_FG003, AC195785.3_FG004, AC195860.3_FG006, AC196035.3_FG002, AC196412.3_FG001, AC196475.3_FG004, AC197021.3_FG004, AC197242.3_FG001, AC197583.2_FG003, AC197738.3_FG007, AC199779.3_FG006, AC203752.5_FG002, AC203754.4_FG008, AC203972.3_FG001, AC205154.3_FG001, AC205175.3_FG002,
AC205466.3_FG003, AC206156.3_FG003, AC206999.1_FG002, AC207347.3_FG005, AC207533.2_FG002, AC207798.2_FG003, AC208348.3_FG012, AC208610.3_FG010, AC209168.3_FG007, AC209744.3_FG001, AC210013.4_FG003, AC211471.3_FG002, AC211474.3_FG006, AC225790.2_FG003, AC233880.1_FG005, AC233882.1_FG003, AC233893.1_FG006, AC233953.1_FG004, GRMZM2G000451, GRMZM2G000692, GRMZM2G000737, GRMZM2G000829, GRMZM2G001160, GRMZM2G002910, GRMZM2G003028,
GRMZM2G003059, GRMZM2G003076, GRMZM2G003563, GRMZM2G004092, GRMZM2G004334, GRMZM2G004932, GRMZM2G004990, GRMZM2G005848, GRMZM2G006080, GRMZM2G006212, GRMZM2G006644, GRMZM2G007185, GRMZM2G007195, GRMZM2G008209, GRMZM2G008497, GRMZM2G008539, GRMZM2G009268, GRMZM2G009598, GRMZM2G010097, GRMZM2G010447, GRMZM2G010823, GRMZM2G012119, GRMZM2G012224, GRMZM2G012236, GRMZM2G012242,
GRMZM2G012397, GRMZM2G012453, GRMZM2G014043, GRMZM2G014793, GRMZM2G015295, GRMZM2G016677, GRMZM2G016777, GRMZM2G017525, GRMZM2G018366, GRMZM2G018820, GRMZM2G020288, GRMZM2G020998, GRMZM2G021051, GRMZM2G021243, GRMZM2G021277, GRMZM2G021388, GRMZM2G022403, GRMZM2G022763, GRMZM2G022866, GRMZM2G022979, GRMZM2G023399, GRMZM2G023444, GRMZM2G023715, GRMZM2G023791, GRMZM2G023847,
GRMZM2G023999, GRMZM2G024335, GRMZM2G024348, GRMZM2G025182, GRMZM2G026568, GRMZM2G026956, GRMZM2G028104, GRMZM2G028369, GRMZM2G028677, GRMZM2G028905, GRMZM2G030511, GRMZM2G030902, GRMZM2G031996, GRMZM2G032095, GRMZM2G032110, GRMZM2G032751, GRMZM2G033247, GRMZM2G033515, GRMZM2G033641, GRMZM2G034680, GRMZM2G034917, GRMZM2G035298, GRMZM2G035636, GRMZM2G038195, GRMZM2G038722,
GRMZM2G038811, GRMZM2G038934, GRMZM2G039383, GRMZM2G040947, GRMZM2G041231, GRMZM2G041554, GRMZM2G041668, GRMZM2G041876, GRMZM2G045154, GRMZM2G045294, GRMZM2G045531, GRMZM2G045779, GRMZM2G045927, GRMZM2G046532, GRMZM2G046952, GRMZM2G047414, GRMZM2G047763, GRMZM2G048375, GRMZM2G048403, GRMZM2G049424, GRMZM2G050003, GRMZM2G050166, GRMZM2G050273, GRMZM2G050730, GRMZM2G051541,
GRMZM2G052129, GRMZM2G052666, GRMZM2G052685, GRMZM2G053071, GRMZM2G053485, GRMZM2G054465, GRMZM2G056573, GRMZM2G056612, GRMZM2G056661, GRMZM2G057475, GRMZM2G057483, GRMZM2G057491, GRMZM2G059574, GRMZM2G060070, GRMZM2G060319, GRMZM2G060344, GRMZM2G061620, GRMZM2G062452, GRMZM2G062577, GRMZM2G062613, GRMZM2G063060, GRMZM2G063765, GRMZM2G063961, GRMZM2G064336, GRMZM2G064360,
GRMZM2G064501, GRMZM2G064590, GRMZM2G064852, GRMZM2G065097, GRMZM2G065640, GRMZM2G066440, GRMZM2G066672, GRMZM2G067388, GRMZM2G067601, GRMZM2G067865, GRMZM2G069024, GRMZM2G069095, GRMZM2G069169, GRMZM2G069618, GRMZM2G070287, GRMZM2G072231, GRMZM2G073197, GRMZM2G073578, GRMZM2G075828, GRMZM2G076771, GRMZM2G077222, GRMZM2G078114, GRMZM2G078264, GRMZM2G079082, GRMZM2G079397,
GRMZM2G079470, GRMZM2G079746, GRMZM2G079965, GRMZM2G080992, GRMZM2G081745, GRMZM2G081888, GRMZM2G081915, GRMZM2G082032, GRMZM2G082037, GRMZM2G082434, GRMZM2G082874, GRMZM2G083797, GRMZM2G084021, GRMZM2G084054, GRMZM2G084276, GRMZM2G084486, GRMZM2G086937, GRMZM2G087503, GRMZM2G088648, GRMZM2G088689, GRMZM2G089056, GRMZM2G089743, GRMZM2G089958, GRMZM2G090104, GRMZM2G090217,
GRMZM2G090693, GRMZM2G090728, GRMZM2G090747, GRMZM2G091397, GRMZM2G091643, GRMZM2G091916, GRMZM2G093408, GRMZM2G093595, GRMZM2G093744, GRMZM2G093858, GRMZM2G096048, GRMZM2G096303, GRMZM2G097089, GRMZM2G097511, GRMZM2G097524, GRMZM2G097638, GRMZM2G098212, GRMZM2G098494, GRMZM2G098603, GRMZM2G099074, GRMZM2G099740, GRMZM2G099987, GRMZM2G100102, GRMZM2G100822, GRMZM2G101117,
GRMZM2G102242, GRMZM2G102580, GRMZM2G102662, GRMZM2G102795, GRMZM2G103840, GRMZM2G104041, GRMZM2G105682, GRMZM2G106026, GRMZM2G106172, GRMZM2G106928, GRMZM2G107504, GRMZM2G108085, GRMZM2G108207, GRMZM2G108219, GRMZM2G109284, GRMZM2G109286, GRMZM2G109805, GRMZM2G110714, GRMZM2G110851, GRMZM2G112229, GRMZM2G112628, GRMZM2G113096, GRMZM2G113486, GRMZM2G113668, GRMZM2G114129,
GRMZM2G116626, GRMZM2G116632, GRMZM2G116646, GRMZM2G116858, GRMZM2G116872, GRMZM2G117113, GRMZM2G117507, GRMZM2G121096, GRMZM2G121237, GRMZM2G121494, GRMZM2G122520, GRMZM2G122979, GRMZM2G123831, GRMZM2G124365, GRMZM2G127162, GRMZM2G127379, GRMZM2G127386, GRMZM2G127431, GRMZM2G127609, GRMZM2G128515, GRMZM2G130062, GRMZM2G130085, GRMZM2G130278, GRMZM2G130302, GRMZM2G131699,
GRMZM2G131988, GRMZM2G132340, GRMZM2G133233, GRMZM2G133370, GRMZM2G133382, GRMZM2G133588, GRMZM2G136170, GRMZM2G138258, GRMZM2G139460, GRMZM2G139822, GRMZM2G140298, GRMZM2G142048, GRMZM2G142390, GRMZM2G142820, GRMZM2G144146, GRMZM2G144610, GRMZM2G144744, GRMZM2G145599, GRMZM2G145825, GRMZM2G146225, GRMZM2G147245, GRMZM2G147804, GRMZM2G148194, GRMZM2G148485, GRMZM2G149272,
GRMZM2G149894, GRMZM2G150107, GRMZM2G150841, GRMZM2G150907, GRMZM2G152523, GRMZM2G152553, GRMZM2G152963, GRMZM2G154828, GRMZM2G156301, GRMZM2G156336, GRMZM2G157616, GRMZM2G158083, GRMZM2G159675, GRMZM2G160027, GRMZM2G160763, GRMZM2G162266, GRMZM2G162295, GRMZM2G163283, GRMZM2G163617, GRMZM2G163776, GRMZM2G164099, GRMZM2G164486, GRMZM2G164640, GRMZM2G165099, GRMZM2G168190,
GRMZM2G168196, GRMZM2G168416, GRMZM2G168704, GRMZM2G168809, GRMZM2G168888, GRMZM2G168898, GRMZM2G168984, GRMZM2G169198, GRMZM2G169747, GRMZM2G170812, GRMZM2G170878, GRMZM2G170927, GRMZM2G170958, GRMZM2G172081, GRMZM2G172664, GRMZM2G172956, GRMZM2G173868, GRMZM2G174140, GRMZM2G174210, GRMZM2G174255, GRMZM2G174675, GRMZM2G175101, GRMZM2G175165, GRMZM2G177715, GRMZM2G177878,
GRMZM2G178333, GRMZM2G178398, GRMZM2G178968, GRMZM2G179633, GRMZM2G179984, GRMZM2G181148, GRMZM2G300801, GRMZM2G301546, GRMZM2G303661, GRMZM2G305851, GRMZM2G309035, GRMZM2G311182, GRMZM2G312672, GRMZM2G313181, GRMZM2G313646, GRMZM2G315558, GRMZM2G316635, GRMZM2G316889, GRMZM2G319074, GRMZM2G320399, GRMZM2G324162, GRMZM2G325008, GRMZM2G325131, GRMZM2G327311, GRMZM2G328961,
GRMZM2G329559, GRMZM2G333377, GRMZM2G334660, GRMZM2G336865, GRMZM2G337191, GRMZM2G342910, GRMZM2G343036, GRMZM2G343636, GRMZM2G344183, GRMZM2G344453, GRMZM2G345544, GRMZM2G347047, GRMZM2G361256, GRMZM2G361605, GRMZM2G361693, GRMZM2G363429, GRMZM2G364349, GRMZM2G365160, GRMZM2G367206, GRMZM2G369396, GRMZM2G369445, GRMZM2G370999, GRMZM2G371030, GRMZM2G374779, GRMZM2G374806,
GRMZM2G374827, GRMZM2G375807, GRMZM2G376825, GRMZM2G377477, GRMZM2G377690, GRMZM2G380732, GRMZM2G382413, GRMZM2G383088, GRMZM2G383402, GRMZM2G386811, GRMZM2G390207, GRMZM2G390986, GRMZM2G399359, GRMZM2G400604, GRMZM2G401821, GRMZM2G407189, GRMZM2G408462, GRMZM2G410865, GRMZM2G415359, GRMZM2G417070, GRMZM2G417222, GRMZM2G417583, GRMZM2G419436, GRMZM2G421541, GRMZM2G422171,
GRMZM2G426953, GRMZM2G428179, GRMZM2G428413, GRMZM2G429113, GRMZM2G429611, GRMZM2G430362, GRMZM2G433484, GRMZM2G434203, GRMZM2G434240, GRMZM2G434299, GRMZM2G437481, GRMZM2G438378, GRMZM2G441670, GRMZM2G444623, GRMZM2G448710, GRMZM2G450153, GRMZM2G450937, GRMZM2G451604, GRMZM2G452453, GRMZM2G453111, GRMZM2G454176, GRMZM2G457347, GRMZM2G457415, GRMZM2G459052, GRMZM2G460078,
GRMZM2G461465, GRMZM2G464976, GRMZM2G465860, GRMZM2G465977, GRMZM2G467159, GRMZM2G468473, GRMZM2G469002, GRMZM2G472236, GRMZM2G473533, GRMZM2G474129, GRMZM2G474777, GRMZM2G476555, GRMZM2G480516, GRMZM2G480551, GRMZM2G480686, GRMZM2G497438, GRMZM2G498613, GRMZM2G499981, GRMZM2G511589, GRMZM2G536803, GRMZM2G545336, GRMZM2G550622, GRMZM2G559088, GRMZM2G700004, GRMZM2G700132,
GRMZM2G700192, GRMZM2G701669, GRMZM2G702059, GRMZM2G702379, GRMZM2G702522, GRMZM2G702578, GRMZM2G702621, GRMZM2G702755, GRMZM2G703158, GRMZM5G803419, GRMZM5G808737, GRMZM5G810570, GRMZM5G814154, GRMZM5G817559, GRMZM5G818213, GRMZM5G819807, GRMZM5G821024, GRMZM5G823135, GRMZM5G825648, GRMZM5G825759, GRMZM5G826174, GRMZM5G826389, GRMZM5G828179, GRMZM5G834830, GRMZM5G836406,
GRMZM5G842058, GRMZM5G842695, GRMZM5G845018, GRMZM5G848608, GRMZM5G854571, GRMZM5G856837, GRMZM5G862757, GRMZM5G863107, GRMZM5G864335, GRMZM5G866082, GRMZM5G873455, GRMZM5G873916, GRMZM5G876811, GRMZM5G877500, GRMZM5G878607, GRMZM5G885473, GRMZM5G887752, GRMZM5G888934, GRMZM5G890241, GRMZM5G896048, GRMZM5G899123, GRMZM6G202353, GRMZM6G295344, GRMZM6G399977, GRMZM6G639283,
GRMZM6G910222, MIR167e, MIR171b, MIR172d

Family: MYB
